A KEGG organism pathway
Organism: Mycobacterium leprae TN (Prokaryotes > Bacteria > Actinomycetota > Mycobacterium)
Projected from a reference pathway through KEGG orthologs, so not all of it need apply to this organism.

Reactions:
- L-Tyrosine => L-Tyrosyl-tRNA(Tyr). ATP + L-Tyrosine + tRNA(Tyr) <=> AMP + Diphosphate + L-Tyrosyl-tRNA(Tyr) (R02918, EC 6.1.1.1). Catalysed by tyrosyl-tRNA synthetase: tyrS (ML1352).
- L-Alanine => L-Alanyl-tRNA. ATP + L-Alanine + tRNA(Ala) <=> AMP + Diphosphate + L-Alanyl-tRNA (R03038, EC 6.1.1.7). Catalysed by alanyl-tRNA synthetase: alaS (ML0512).
- L-Arginine => L-Arginyl-tRNA(Arg). ATP + L-Arginine + tRNA(Arg) <=> AMP + Diphosphate + L-Arginyl-tRNA(Arg) (R03646, EC 6.1.1.19). Catalysed by arginyl-tRNA synthetase: argS (ML1127).
- L-Asparaginyl-tRNA(Asn) => L-Aspartyl-tRNA(Asn). L-Asparaginyl-tRNA(Asn) + L-Glutamate + Orthophosphate + ADP <=> L-Aspartyl-tRNA(Asn) + L-Glutamine + ATP + H2O (R04212, EC 6.3.5.6). Catalysed by aspartyl-tRNA(Asn)/glutamyl-tRNA(Gln) amidotransferase subunit A: gatA (ML1702); aspartyl-tRNA(Asn)/glutamyl-tRNA(Gln) amidotransferase subunit B: gatB (ML1700); aspartyl-tRNA(Asn)/glutamyl-tRNA(Gln) amidotransferase subunit C: gatC (ML1703).
- L-Cysteine => L-Cysteinyl-tRNA(Cys). ATP + L-Cysteine + tRNA(Cys) <=> AMP + Diphosphate + L-Cysteinyl-tRNA(Cys) (R03650, EC 6.1.1.16). Catalysed by cysteinyl-tRNA synthetase: cysS (ML0323).
- Glutaminyl-tRNA => L-Glutamyl-tRNA(Gln). Glutaminyl-tRNA + L-Glutamate + Orthophosphate + ADP <=> L-Glutamyl-tRNA(Gln) + L-Glutamine + ATP + H2O (R03905, EC 6.3.5.7). Catalysed by aspartyl-tRNA(Asn)/glutamyl-tRNA(Gln) amidotransferase subunit A: gatA; aspartyl-tRNA(Asn)/glutamyl-tRNA(Gln) amidotransferase subunit B: gatB; aspartyl-tRNA(Asn)/glutamyl-tRNA(Gln) amidotransferase subunit C: gatC.
- Glycine => Glycyl-tRNA(Gly). ATP + Glycine + tRNA(Gly) <=> AMP + Diphosphate + Glycyl-tRNA(Gly) (R03654, EC 6.1.1.14). Catalysed by glycyl-tRNA synthetase: glyS (ML0826).
- L-Histidine => L-Histidyl-tRNA(His). ATP + L-Histidine + tRNA(His) <=> AMP + Diphosphate + L-Histidyl-tRNA(His) (R03655, EC 6.1.1.21). Catalysed by histidyl-tRNA synthetase: hisS (ML0494).
- L-Isoleucine => L-Isoleucyl-tRNA(Ile). ATP + L-Isoleucine + tRNA(Ile) <=> AMP + Diphosphate + L-Isoleucyl-tRNA(Ile) (R03656, EC 6.1.1.5). Catalysed by isoleucyl-tRNA synthetase: ileS (ML1195).
- L-Leucine => L-Leucyl-tRNA. ATP + L-Leucine + tRNA(Leu) <=> AMP + Diphosphate + L-Leucyl-tRNA (R03657, EC 6.1.1.4). Catalysed by leucyl-tRNA synthetase: leuS (ML0032).
- L-Lysine => L-Lysyl-tRNA. ATP + L-Lysine + tRNA(Lys) <=> AMP + Diphosphate + L-Lysyl-tRNA (R03658, EC 6.1.1.6). Catalysed by lysyl-tRNA synthetase, class II: lysS (ML0233), lysX (ML1393).
- L-Methionine => L-Methionyl-tRNA. ATP + L-Methionine + tRNA(Met) <=> AMP + Diphosphate + L-Methionyl-tRNA (R03659, EC 6.1.1.10). Catalysed by methionyl-tRNA synthetase: metS (ML0238).
- L-Methionyl-tRNA + 10-Formyltetrahydrofolate <=> Tetrahydrofolate + N-Formylmethionyl-tRNA (R03940, EC 2.1.2.9). Catalysed by methionyl-tRNA formyltransferase: fmt (ML0552).
- L-Phenylalanine => L-Phenylalanyl-tRNA(Phe). ATP + L-Phenylalanine + tRNA(Phe) <=> AMP + Diphosphate + L-Phenylalanyl-tRNA(Phe) (R03660, EC 6.1.1.20). Catalysed by phenylalanyl-tRNA synthetase alpha chain: pheS (ML1401); phenylalanyl-tRNA synthetase beta chain: pheT (ML1402).
- L-Proline => L-Prolyl-tRNA(Pro). ATP + L-Proline + tRNA(Pro) <=> AMP + Diphosphate + L-Prolyl-tRNA(Pro) (R03661, EC 6.1.1.15). Catalysed by prolyl-tRNA synthetase: proS.
- L-Serine => L-Seryl-tRNA(Ser). ATP + L-Serine + tRNA(Ser) <=> AMP + Diphosphate + L-Seryl-tRNA(Ser) (R03662, EC 6.1.1.11). Catalysed by seryl-tRNA synthetase: serS (ML0082).
- L-Threonine => L-Threonyl-tRNA(Thr). ATP + L-Threonine + tRNA(Thr) <=> AMP + Diphosphate + L-Threonyl-tRNA(Thr) (R03663, EC 6.1.1.3). Catalysed by threonyl-tRNA synthetase: thrS (ML0456).
- L-Tryptophan => L-Tryptophanyl-tRNA(Trp). ATP + L-Tryptophan + tRNA(Trp) <=> AMP + Diphosphate + L-Tryptophanyl-tRNA(Trp) (R03664, EC 6.1.1.2). Catalysed by tryptophanyl-tRNA synthetase: trpS (ML0686).
- L-Valine => L-Valyl-tRNA(Val). ATP + L-Valine + tRNA(Val) <=> AMP + Diphosphate + L-Valyl-tRNA(Val) (R03665, EC 6.1.1.9). Catalysed by valyl-tRNA synthetase: valS (ML1472).
- L-Aspartate => L-Aspartyl-tRNA(Asp). tRNA(Asp) + L-Aspartate + ATP <=> L-Aspartyl-tRNA(Asp) + Diphosphate + AMP (R05577, EC 6.1.1.12). Catalysed by aspartyl-tRNA synthetase: aspS (ML0501).
- L-Glutamate => L-Glutamyl-tRNA(Glu). tRNA(Glu) + L-Glutamate + ATP <=> L-Glutamyl-tRNA(Glu) + Diphosphate + AMP (R05578, EC 6.1.1.17). Catalysed by glutamyl-tRNA synthetase: gltS (ML1688).
- L-Serine => L-Seryl-tRNA(Sec). ATP + L-Serine + tRNA(Sec) <=> AMP + Diphosphate + L-Seryl-tRNA(Sec) (R08218, EC 6.1.1.11). Catalysed by seryl-tRNA synthetase: serS.

Other genes on the map:
- alaT (tRNA-Ala-1): tRNA-Ala [K14218]
- alaV (tRNA-Ala-2): tRNA-Ala [K14218]
- alaU (tRNA-Ala-3): tRNA-Ala [K14218]
- argU (tRNA-Arg-1): tRNA-Arg [K14219]
- argV (tRNA-Arg-2): tRNA-Arg [K14219]
- argW (tRNA-Arg-3): tRNA-Arg [K14219]
- argT (tRNA-Arg-4): tRNA-Arg [K14219]
- asnT (tRNA-Asn): tRNA-Asn [K14220]
- aspT (tRNA-Asp): tRNA-Asp [K14221]
- cysU (tRNA-Cys): tRNA-Cys [K14222]
- glnT (tRNA-Gln-1): tRNA-Gln [K14223]
- glnU (tRNA-Gln-2): tRNA-Gln [K14223]
- gluU (tRNA-Glu-1): tRNA-Glu [K14224]
- gluT (tRNA-Glu-2): tRNA-Glu [K14224]
- glyT (tRNA-Gly-1): tRNA-Gly [K14225]
- glyV (tRNA-Gly-2): tRNA-Gly [K14225]
- glyU (tRNA-Gly-3): tRNA-Gly [K14225]
- hisT (tRNA-His): tRNA-His [K14226]
- ileT (tRNA-Ile): tRNA-Ile [K14227]
- leuT (tRNA-Leu-1): tRNA-Leu [K14228]
- leuX (tRNA-Leu-2): tRNA-Leu [K14228]
- leuW (tRNA-Leu-3): tRNA-Leu [K14228]
- leuV (tRNA-Leu-4): tRNA-Leu [K14228]
- leuU (tRNA-Leu-5): tRNA-Leu [K14228]
- lysU (tRNA-Lys-1): tRNA-Lys [K14229]
- lysT (tRNA-Lys-2): tRNA-Lys [K14229]
- metU (tRNA-Met-1): tRNA-Met [K14230]
- metV (tRNA-Met-2): tRNA-Met [K14230]
- metT (tRNA-Met-3): tRNA-Met [K14230]
- pheU (tRNA-Phe): tRNA-Phe [K14231]
- proT (tRNA-Pro-1): tRNA-Pro [K14232]
- proU (tRNA-Pro-2): tRNA-Pro [K14232]
- proY (tRNA-Pro-3): tRNA-Pro [K14232]
- serU (tRNA-Ser-1): tRNA-Ser [K14233]
- serT (tRNA-Ser-2): tRNA-Ser [K14233]
- serV (tRNA-Ser-3): tRNA-Ser [K14233]
- serX (tRNA-Ser-4): tRNA-Ser [K14233]
- thrU (tRNA-Thr-1): tRNA-Thr [K14234]
- thrT (tRNA-Thr-2): tRNA-Thr [K14234]
- thrV (tRNA-Thr-3): tRNA-Thr [K14234]
- trpT (tRNA-Trp): tRNA-Trp [K14235]
- tyrT (tRNA-Tyr): tRNA-Tyr [K14236]
- valU (tRNA-Val-1): tRNA-Val [K14237]
- valT (tRNA-Val-2): tRNA-Val [K14237]
- valV (tRNA-Val-3): tRNA-Val [K14237]

Compounds on the reference map, across all species:
L-Glutamate; Glycine; L-Alanine; L-Lysine; L-Aspartate; L-Arginine; L-Glutamine; L-Serine; L-Methionine; L-Tryptophan; L-Phenylalanine; L-Tyrosine; L-Cysteine; Tetrahydrofolate; L-Leucine; L-Histidine; L-Proline; L-Asparagine; L-Valine; L-Threonine; 10-Formyltetrahydrofolate; L-Isoleucine; L-Alanyl-tRNA; O-Phospho-L-serine; L-Lysyl-tRNA; L-Leucyl-tRNA; L-Arginyl-tRNA(Arg); Glutaminyl-tRNA; Glycyl-tRNA(Gly); L-Methionyl-tRNA; L-Seryl-tRNA(Ser); L-Valyl-tRNA(Val); L-Prolyl-tRNA(Pro); L-Tyrosyl-tRNA(Tyr); L-Aspartyl-tRNA(Asp); L-Glutamyl-tRNA(Glu); L-Histidyl-tRNA(His); L-Threonyl-tRNA(Thr); L-Cysteinyl-tRNA(Cys); L-Isoleucyl-tRNA(Ile); N-Formylmethionyl-tRNA; L-Asparaginyl-tRNA(Asn); L-Phenylalanyl-tRNA(Phe); L-Tryptophanyl-tRNA(Trp); L-Glutamyl-tRNA(Gln); L-Aspartyl-tRNA(Asn); L-Seryl-tRNA(Sec); L-Selenocysteinyl-tRNA(Sec); L-Pyrrolysine; O-Phosphoseryl-tRNA(Sec); O-Phosphoseryl-tRNA(Cys); L-Pyrrolysyl-tRNA(Pyl)

This pathway is Aminoacyl-tRNA biosynthesis - Mycobacterium leprae TN.
KEGG pathway mle00970
Class: Genetic Information Processing > Translation

Related pathways:
- Alanine, aspartate and glutamate metabolism; Glycine, serine and threonine metabolism; Cysteine and methionine metabolism; Valine, leucine and isoleucine biosynthesis; Lysine biosynthesis; Arginine and proline metabolism; Histidine metabolism; Tryptophan metabolism; Phenylalanine, tyrosine and tryptophan biosynthesis
